Pathway: Pentose phosphate pathway - Alcaligenes faecalis ZD02
KEGG pathway afa00030
Organism: Alcaligenes faecalis ZD02 (Prokaryotes > Bacteria > Betaproteobacteria > Alcaligenes)
Projected from a reference pathway through KEGG orthologs, so not all of it need apply to this organism.
Class: Metabolism > Carbohydrate metabolism

The pentose phosphate pathway is a process of glucose turnover that produces NADPH as reducing equivalents and pentoses as essential parts of nucleotides. There are two different phases in the pathway. One is irreversible oxidative phase in which glucose-6P is converted to ribulose-5P by oxidative decarboxylation, and NADPH is generated. The other is reversible non-oxidative phase in which phosphorylated sugars are interconverted to generate xylulose-5P, ribulose-5P, and ribose-5P. Phosphoribosyl pyrophosphate (PRPP) formed from ribose-5P is an activated compound used in the biosynthesis of histidine and purine/pyrimidine nucleotides. This pathway map also shows the Entner-Doudoroff pathway where 6-P-gluconate is dehydrated and then cleaved into pyruvate and glyceraldehyde-3P.

Pentose phosphate pathway, non-oxidative phase, fructose-6P => ribose-5P (module M00007, complete in this genome)
(1) D-Fructose 6-phosphate + D-Glyceraldehyde 3-phosphate <=> D-Erythrose 4-phosphate + D-Xylulose 5-phosphate (R01067, EC 2.2.1.1). Catalysed by transketolase: UZ73_06965.
(2) D-Erythrose 4-phosphate + D-Fructose 6-phosphate <=> Sedoheptulose 7-phosphate + D-Glyceraldehyde 3-phosphate. Sedoheptulose 7-phosphate + D-Glyceraldehyde 3-phosphate <=> D-Erythrose 4-phosphate + D-Fructose 6-phosphate (R08575, EC 2.2.1.2). Catalysed by transaldolase: UZ73_06235.
(3) Sedoheptulose 7-phosphate + D-Glyceraldehyde 3-phosphate <=> D-Ribose 5-phosphate + D-Xylulose 5-phosphate (R01641, EC 2.2.1.1). Catalysed by transketolase: UZ73_06965.
(4) D-Xylulose 5-phosphate <=> D-Ribulose 5-phosphate. D-Ribulose 5-phosphate <=> D-Xylulose 5-phosphate (R01529, EC 5.1.3.1). Catalysed by ribulose-phosphate 3-epimerase: UZ73_09250.
(5) D-Ribulose 5-phosphate <=> D-Ribose 5-phosphate. D-Ribose 5-phosphate <=> D-Ribulose 5-phosphate (R01056, EC 5.3.1.6). Catalysed by ribose 5-phosphate isomerase A: UZ73_04970.

Pentose phosphate pathway (Pentose phosphate cycle) (module M00004, partly present)
(1) beta-D-Glucose 6-phosphate => D-Glucono-1,5-lactone 6-phosphate. Reaction R02736 or R10907. No gene is listed for this step.
(2) D-Glucono-1,5-lactone 6-phosphate => 6-Phospho-D-gluconate. Reaction R02035. No gene is listed for this step.
(3) 6-Phospho-D-gluconate => D-Ribulose 5-phosphate. Reaction R01528 or R10221. No gene is listed for this step.
(4) D-Ribulose 5-phosphate <=> D-Xylulose 5-phosphate. Reaction R01529 (UZ73_09250), as in step 4 of module M00007.
(5) From the product of step 3: D-Ribulose 5-phosphate <=> D-Ribose 5-phosphate. Reaction R01056 (UZ73_04970), as in step 5 of module M00007.
(6) D-Ribose 5-phosphate + D-Xylulose 5-phosphate <=> Sedoheptulose 7-phosphate + D-Glyceraldehyde 3-phosphate. Reaction R01641 (UZ73_06965), as in step 3 of module M00007.
(7) Sedoheptulose 7-phosphate + D-Glyceraldehyde 3-phosphate <=> D-Erythrose 4-phosphate + D-Fructose 6-phosphate. Reaction R08575 (UZ73_06235), as in step 2 of module M00007.
(8) D-Erythrose 4-phosphate + D-Xylulose 5-phosphate <=> D-Fructose 6-phosphate + D-Glyceraldehyde 3-phosphate. Reaction R01067 (UZ73_06965), as in step 1 of module M00007.
(9) D-Fructose 6-phosphate <=> alpha-D-Glucose 6-phosphate. alpha-D-Glucose 6-phosphate <=> D-Fructose 6-phosphate (R13199, EC 5.3.1.9). Catalysed by glucose-6-phosphate isomerase: UZ73_12415.
(10) alpha-D-Glucose 6-phosphate <=> beta-D-Glucose 6-phosphate (R02739, EC 5.3.1.9). Catalysed by glucose-6-phosphate isomerase: UZ73_12415.

Further reactions
- D-Fructose 1,6-bisphosphate <=> D-Glyceraldehyde 3-phosphate. D-Fructose 1,6-bisphosphate <=> Glycerone phosphate + D-Glyceraldehyde 3-phosphate (R01068, EC 4.1.2.13). Catalysed by fructose-bisphosphate aldolase, class II: UZ73_06930.
- D-Ribose 5-phosphate <=> 5-Phospho-alpha-D-ribose 1-diphosphate. ATP + D-Ribose 5-phosphate <=> AMP + 5-Phospho-alpha-D-ribose 1-diphosphate (R01049, EC 2.7.6.1). Catalysed by ribose-phosphate pyrophosphokinase: UZ73_07680.
- D-Fructose 1,6-bisphosphate => D-Fructose 6-phosphate. D-Fructose 1,6-bisphosphate + H2O <=> D-Fructose 6-phosphate + Orthophosphate (R00762, EC 3.1.3.11). Catalysed by fructose-1,6-bisphosphatase I: UZ73_02895.
- alpha-D-Glucose 6-phosphate <=> beta-D-Fructose 6-phosphate (R02740, EC 5.3.1.9). Catalysed by glucose-6-phosphate isomerase: UZ73_12415.
- D-Gluconic acid => 2-Keto-D-gluconic acid. D-Gluconic acid + FAD <=> 2-Keto-D-gluconic acid + FADH2 (R01741, EC 1.1.99.3). Catalysed by gluconate 2-dehydrogenase (acceptor) , cytochrome c subunit: UZ73_18300.
- D-Glycerate => 2-Phospho-D-glycerate. D-Glycerate + ATP <=> 2-Phospho-D-glycerate + ADP (R08572, EC 2.7.1.165). Catalysed by glycerate 2-kinase: UZ73_07840.
- D-Ribose <=> D-Ribose 5-phosphate. ATP + D-Ribose <=> ADP + D-Ribose 5-phosphate (R01051, EC 2.7.1.15). Catalysed by ribokinase: UZ73_17965.
- alpha-D-Ribose 1-phosphate <=> D-Ribose 5-phosphate (R01057, EC 5.4.2.2). Catalysed by phosphomannomutase / phosphoglucomutase: UZ73_07745.
- Deoxyribose <=> 2-Deoxy-D-ribose 5-phosphate. 2-Deoxy-D-ribose 5-phosphate + ADP <=> Deoxyribose + ATP (R02750, EC 2.7.1.15). Catalysed by ribokinase: UZ73_17965.

Compounds on the reference map, across all species
Pyruvate; D-Glucose; D-Fructose 6-phosphate; D-Ribose 5-phosphate; D-Glyceraldehyde 3-phosphate; 5-Phospho-alpha-D-ribose 1-diphosphate; D-Ribose; 3-Phospho-D-glycerate; D-Glucono-1,5-lactone; D-Ribulose 5-phosphate; 2-Dehydro-3-deoxy-D-gluconate; beta-D-Glucose; D-Xylulose 5-phosphate; D-Gluconic acid; D-Glycerate; D-Erythrose 4-phosphate; 6-Phospho-D-gluconate; D-Fructose 1,6-bisphosphate; D-Glyceraldehyde; alpha-D-Ribose 1-phosphate; 2-Phospho-D-glycerate; alpha-D-Glucose 6-phosphate; 2-Deoxy-D-ribose 1-phosphate; 2-Deoxy-D-ribose 5-phosphate; D-Ribose 1,5-bisphosphate; beta-D-Glucose 6-phosphate; D-Ribulose 1,5-bisphosphate; 6-Phospho-2-dehydro-D-gluconate; D-Glucono-1,5-lactone 6-phosphate; Deoxyribose; Sedoheptulose; 2-Amino-2-deoxy-D-gluconate; 2-Dehydro-3-deoxy-6-phospho-D-gluconate; Sedoheptulose 7-phosphate; D-arabino-Hex-3-ulose 6-phosphate; 2-Keto-D-gluconic acid; D-Glucosaminate-6-phosphate

Modules complete in this genome
- PRPP biosynthesis, ribose-5P => PRPP (M00005)
- Pentose phosphate pathway, non-oxidative phase, fructose-6P => ribose-5P (M00007)

Related pathways
- Glycolysis / Gluconeogenesis; Pentose and glucuronate interconversions; Galactose metabolism; Purine metabolism; Pyrimidine metabolism; Histidine metabolism; Glyoxylate and dicarboxylate metabolism; Vitamin B6 metabolism
